Lipoprotein biosynthesis (N-acyl transfer) in Xenorhabdus kozodoii

Class: Protein modification. Proteins placed by automatic annotation (unreviewed entries).

Member: apolipoprotein N-acyltransferase (EC 2.3.1.269). Genes: lnt (Xkoz_01457, A0A2D0LE52)
  N-terminal S-1,2-diacyl-sn-glyceryl-L-cysteinyl-[lipoprotein] + a glycerophospholipid = N-acyl-S-1,2-diacyl-sn-glyceryl-L-cysteinyl-[lipoprotein] + a 2-acyl-sn-glycero-3-phospholipid + H(+) [RHEA:48228]
